L-lysine degradation via saccharopine pathway in Stenotrophomonas beteli

Class: Amino-acid degradation. Proteins placed by automatic annotation (unreviewed entries).

Sub-pathway: glutaryl-CoA from L-lysine
Step 6 of 6: dihydrolipoyllysine-residue succinyltransferase (EC 2.3.1.61). Genes: ARC23_02825 (A0A0R0B1Z1)
  N(6)-[(R)-dihydrolipoyl]-L-lysyl-[protein] + succinyl-CoA = N(6)-[(R)-S(8)-succinyldihydrolipoyl]-L-lysyl-[protein] + CoA [RHEA:15213]
